Cell wall organisation > cellulose > cellulose modification
Vaccinium macrocarpon, MapMan bin assignment (PLAZA 5.0)

Identifier: 21.1.3
Parent bin: Cell wall organisation > cellulose
Child terms with annotated genes: Cell wall organisation > cellulose > cellulose modification > class-B endo-1,4-beta-glucanase (3); Cell wall organisation > cellulose > cellulose modification > class-C endo-1,4-beta-glucanase (1)

Cell wall organisation > cellulose > cellulose modification > class-B endo-1,4-beta-glucanase (3):
- vmacro00943
- vmacro10676
- vmacro15145

Cell wall organisation > cellulose > cellulose modification > class-C endo-1,4-beta-glucanase (1):
- vmacro11430
